# Influenza A - Eptesicus fuscus (big brown bat)
KEGG pathway efus05164
Organism: Eptesicus fuscus (big brown bat) (Eukaryotes > Animals > Mammals > Chiroptera)
Projected from a reference pathway through KEGG orthologs, so not all of it need apply to this organism.
Class: Human Diseases > Infectious disease: viral

Influenza is a contagious respiratory disease caused by influenza virus infection. Influenza A virus is responsible for both annual seasonal epidemics and periodic worldwide pandemics. Novel strains that cause pandemics arise from avian influenza virus by genetic reassortment among influenza viruses and two surface glycoproteins HA and NA form the basis of serologically distinct virus types. The innate immune system recognizes invaded virus through multiple mechanisms. Viral non-structural NS1 protein is a multifunctional virulence factor that interfere IFN-mediated antiviral response. It inhibits IFN production by blocking activation of transcription factors such as NF-kappa B and IRF3. NS1 further inhibits the activation of IFN-induced antiviral genes. PB1-F2 protein is another virulence factor that induce apoptosis of infected cells, which results in life-threatening bronchiolitis.

Interactions and regulation (reference wiring, genes placed by orthology)
DNAJB1 inhibits DNAJC3.
DNAJC3 inhibits EIF2AK2.
EIF2AK2 phosphorylates EIF2S1.
TRIM25/103298405 [TRIM25] activates RIGI by ubiquitination.
RIGI activates MAVS.
MAVS indirectly activates CHUK/IKBKB/IKBKG.
MAVS activates TRAF3.
CHUK/IKBKB/IKBKG phosphorylates NFKBIB/NFKBIA.
NFKBIB/NFKBIA dissociates from NFKB1/RELA.
NFKB1/RELA induces expression of IL1A/IL1B, IL6, IL12A/IL12B, TNF, CXCL8/129150475 [IL8], 103291683 [CCL2], CCL5, CXCL10, ICAM1 and IFNB1.
TRAF3 activates the complex of TBK1 + IKBKE.
The complex of TBK1 + IKBKE activates IRF3 by phosphorylation.
IRF3 induces expression of IFNB1.
TLR4 activates TICAM1.
TICAM1 indirectly activates CHUK/IKBKB/IKBKG.
TLR7 activates MYD88.
MYD88 activates IRAK4.
IRAK4 activates CHUK/IKBKB and CHUK.
CHUK is linked to IRF7 (relation type not given).
IRF7 induces expression of IFNB1.
CHUK/IKBKB phosphorylates NFKBIB/NFKBIA.
TLR3 activates TICAM1.
IFIH1 activates MAVS.
CALCOCO2 inhibits TBK1.
IFNB1 activates IFNAR1/IFNAR2.
IFNAR1/IFNAR2 binds JAK1/TYK2.
JAK1/TYK2 activates STAT1/STAT2 by phosphorylation.
STAT1/STAT2 binds IRF9.
IRF9 induces expression of MX1/MX2, OAS1 group (OAS1, OAS3, OAS2, 103293910 [OAS]), ADAR and PML.
IFNG activates IFNGR1/IFNGR2.
IFNGR1/IFNGR2 binds JAK1/JAK2.
JAK1/JAK2 activates STAT1 by phosphorylation.
SOCS3 inhibits STAT1/STAT2.
TNFSF10 activates TNFRSF10B.
TNFRSF10B activates the complex of FADD + TRADD.
The complex of FADD + TRADD activates CASP8.
CASP8 activates BID and CASP3.
BID activates BAX and BAK1.
BAK1 activates 103291881 [CYC] group (103291881 [CYC], 103292869 [CYC], 103300565 [CYC], 103303075 [CYC], 103305670 [CYC], 129150288 [CYC]).
103291881 [CYC] group activates CASP9.
CASP9 activates CASP3.
BAX activates 103291881 [CYC] group.
CASP1 indirectly activates IL1B, IL18 and IL33/103290400 [IL33].
PIK3R3 group (PIK3R3, PIK3R2, PIK3R1, PIK3CA, PIK3CD, PIK3CB) activates Phosphatidylinositol-3,4,5-trisphosphate.
Phosphatidylinositol-3,4,5-trisphosphate activates AKT2/AKT3/AKT1.
CIITA induces expression of 103295592 [MHC2] group (103295592 [MHC2], 103300442 [MHC2], 103303036 [MHC2], 103303037 [MHC2], 103303047 [MHC2], 103303048 [MHC2], 103303049 [MHC2], 103303050 [MHC2], 103304352 [MHC2], 103304353 [MHC2], 103304354 [MHC2], 103304486 [MHC2], 103304511 [MHC2], 103304514 [MHC2], 103304919 [MHC2], 129150533 [MHC2]).
FASLG activates FAS.
FAS activates the complex of FADD + TRADD.
RSAD2 inhibits FDPS/103285669 [FDPS].
APAF1 activates CASP9.
PRKCA indirectly activates RAF1.
RAF1 activates MAP2K1/MAP2K2 by phosphorylation.
MAP2K1/MAP2K2 activates MAPK1/MAPK3 by phosphorylation.

Genes
IFIH1 (103283368): interferon-induced helicase C domain-containing protein 1 [K12647; EC 5.6.2.6]
EIF2S1 (103283643): eukaryotic translation initiation factor 2 subunit 1 [K03237]
KPNA5 (103283700): importin subunit alpha-6 [K15042]
MAP2K1 (103283794): dual specificity mitogen-activated protein kinase kinase 1 isoform X2 [K04368; EC 2.7.12.2]
RAB11A (103283797): ras-related protein Rab-11A isoform X1 [K07904]
JAK1 (103284092): tyrosine-protein kinase JAK1 [K11217; EC 2.7.10.2]
HNRNPUL1 (103284289): heterogeneous nuclear ribonucleoprotein U-like protein 1 isoform X1 [K15047]
AKT2 (103284312): RAC-beta serine/threonine-protein kinase isoform X2 [K04456; EC 2.7.11.1]
NFKBIB (103284340): NF-kappa-B inhibitor beta isoform X2 [K02581]
TRADD (103284564): tumor necrosis factor receptor type 1-associated DEATH domain protein isoform X2 [K03171]
PABPN1L (103284753): LOW QUALITY PROTEIN: embryonic polyadenylate-binding protein 2 [K14396]
IFNGR1 (103285013): interferon gamma receptor 1 [K05132]
IRAK4 (103285212): interleukin-1 receptor-associated kinase 4 isoform X2 [K04733; EC 2.7.11.1]
MAVS (103285642): mitochondrial antiviral-signaling protein isoform X1 [K12648]
103285669: farnesyl pyrophosphate synthase-like [K00787; EC 2.5.1.1, 2.5.1.10]
NXT1 (103285718): NTF2-related export protein 1 [K14285]
RAE1 (103285771): mRNA export factor RAE1 [K14298]
CPSF4 (103285962): cleavage and polyadenylation specificity factor subunit 4 isoform X4 [K14404]
CIITA (103286116): MHC class II transactivator isoform X1 [K08060; EC 2.7.11.1]
CREBBP (103286158): CREB-binding protein isoform X1 [K04498; EC 2.3.1.48]
RIGI (103286489): antiviral innate immune response receptor RIG-I isoform X1 [K12646; EC 5.6.2.6]
TNFSF10 (103286737): tumor necrosis factor ligand superfamily member 10 [K04721]
VDAC1 (103286741): voltage-dependent anion-selective channel protein 1 [K05862]
PIK3CA (103286747): phosphatidylinositol 4,5-bisphosphate 3-kinase catalytic subunit alpha isoform [K00922; EC 2.7.1.153]
IL12A (103286786): interleukin-12 subunit alpha [K05406]
MAPK1 (103287001): mitogen-activated protein kinase 1 isoform X1 [K04371; EC 2.7.11.24]
OAS1 (103287239): 2'-5'-oligoadenylate synthase 1 isoform X1 [K14216; EC 2.7.7.84]
OAS3 (103287240): 2'-5'-oligoadenylate synthase 3 [K14216; EC 2.7.7.84]
SLC25A31 (103287676): ADP/ATP translocase 4 [K05863]
IKBKB (103288179): inhibitor of nuclear factor kappa-B kinase subunit beta [K07209; EC 2.7.11.10]
103288242: NTF2-related export protein 1-like [K14285]
DNAJC3 (103288272): dnaJ homolog subfamily C member 3 [K09523]
CHUK (103288473): inhibitor of nuclear factor kappa-B kinase subunit alpha isoform X1 [K04467; EC 2.7.11.10]
EP300 (103288832): histone acetyltransferase p300 isoform X1 [K04498; EC 2.3.1.48]
103288954: NTF2-related export protein 1-like [K14285]
TNFRSF1A (103289002): tumor necrosis factor receptor superfamily member 1A [K03158]
APAF1 (103289111): apoptotic protease-activating factor 1 [K02084]
JAK2 (103289149): tyrosine-protein kinase JAK2 isoform X2 [K04447; EC 2.7.10.2]
IL33 (103289159): interleukin-33 [K12967]
IFNB1 (103289195): interferon beta [K05415]
MX1 (103289804): interferon-induced GTP-binding protein Mx1 isoform X1 [K14754]
MX2 (103289805): interferon-induced GTP-binding protein Mx2 [K14754]
IFNAR2 (103289837): interferon alpha/beta receptor 2 [K05131]
TMPRSS2 (103289898): transmembrane protease serine 2 [K09633; EC 3.4.21.122]
IFNGR2 (103289926): interferon gamma receptor 2 [K05133]
IFNAR1 (103289928): interferon alpha/beta receptor 1 [K05130]
FASLG (103289966): tumor necrosis factor ligand superfamily member 6 [K04389]
RNASEL (103290117): 2-5A-dependent ribonuclease [K01165]
KPNA7 (103290188): importin subunit alpha-8 [K15043]
103290400: interleukin-33-like [K12967]
CASP8 (103290541): caspase-8 [K04398; EC 3.4.22.61]
STAT1 (103290572): signal transducer and activator of transcription 1-alpha/beta isoform X1 [K11220]
KPNA1 (103290748): importin subunit alpha-5 [K23940]
FADD (103291049): FAS-associated death domain protein [K02373]
RELA (103291087): transcription factor p65 isoform X1 [K04735]
IL12B (103291598): interleukin-12 subunit beta [K05425]
103291683: C-C motif chemokine 2 [K14624]
TRIM25 (103291807): E3 ubiquitin/ISG15 ligase TRIM25 [K10652; EC 2.3.2.27]
103291881: cytochrome c [K08738]
CASP9 (103292032): caspase-9 [K04399; EC 3.4.22.62]
IL6 (103292051): interleukin-6 [K05405]
STAT2 (103292429): signal transducer and activator of transcription 2 [K11221]
CDK4 (103292479): cyclin-dependent kinase 4 isoform X2 [K02089; EC 2.7.11.22]
TBK1 (103292497): serine/threonine-protein kinase TBK1 isoform X1 [K05410; EC 2.7.11.10]
IFNG (103292513): interferon gamma [K04687]
CDK6 (103292850): cyclin-dependent kinase 6 isoform X1 [K02091; EC 2.7.11.22]
103292869: cytochrome c [K08738]
PRKCA (103293119): protein kinase C alpha type isoform X1 [K02677; EC 2.7.11.13]
KPNA2 (103293128): importin subunit alpha-1 isoform X1 [K15043]
103293308: solute carrier family 25 (mitochondrial adenine nucleotide translocator), member 4/5/6/31 [K05863]
AKT3 (103293483): RAC-gamma serine/threonine-protein kinase [K04456; EC 2.7.11.1]
NUP98 (103293654): nuclear pore complex protein Nup98-Nup96 isoform X1 [K14297]
NLRX1 (103293715): NLR family member X1 [K12653]
IL18 (103293786): interleukin-18 isoform X1 [K05482]
TMPRSS4 (103293821): transmembrane protease serine 4 [K09635; EC 3.4.21.-]
103293910: 2'-5'-oligoadenylate synthase 1-like [K14216; EC 2.7.7.84]
103294073: cationic trypsin-3-like [K01312; EC 3.4.21.4]
MAP2K2 (103294231): dual specificity mitogen-activated protein kinase kinase 2 [K04369; EC 2.7.12.2]
TICAM1 (103294388): TIR domain-containing adapter molecule 1 [K05842]
PIK3R3 (103294784): phosphatidylinositol 3-kinase regulatory subunit gamma [K02649]
RAB11B (103295037): ras-related protein Rab-11B [K07905]
NLRP3 (103295113): NACHT, LRR and PYD domains-containing protein 3 isoform X1 [K12800]
TNFRSF10B (103295138): tumor necrosis factor receptor superfamily member 10B isoform X2 [K04722]
PIK3CD (103295411): phosphatidylinositol 4,5-bisphosphate 3-kinase catalytic subunit delta isoform isoform X1 [K00922; EC 2.7.1.153]
CASP3 (103295435): caspase-3 isoform X1 [K02187; EC 3.4.22.56]
SLC25A4 (103295438): ADP/ATP translocase 1 [K05863]
TLR3 (103295446): toll-like receptor 3 [K05401]
103295592: MHC class II antigen [K06752]
TLR4 (103295671): toll-like receptor 4 [K10160]
RAF1 (103295757): RAF proto-oncogene serine/threonine-protein kinase isoform X1 [K04366; EC 2.7.11.1]
PIK3CB (103296140): phosphatidylinositol 4,5-bisphosphate 3-kinase catalytic subunit beta isoform isoform X1 [K00922; EC 2.7.1.153]
PRKCB (103296210): protein kinase C beta type isoform X1 [K19662; EC 2.7.11.13]
PYCARD (103296229): apoptosis-associated speck-like protein containing a CARD [K12799]
MAPK3 (103296283): mitogen-activated protein kinase 3 [K04371; EC 2.7.11.24]
FAS (103296397): tumor necrosis factor receptor superfamily member 6 [K04390]
CCL5 (103297029): C-C motif chemokine 5 [K12499]
CALCOCO2 (103297088): calcium-binding and coiled-coil domain-containing protein 2 [K21348]
103297283: anionic trypsin [K01312; EC 3.4.21.4]
IKBKE (103297481): inhibitor of nuclear factor kappa-B kinase subunit epsilon [K07211; EC 2.7.11.10]
IRF3 (103297623): interferon regulatory factor 3 isoform X1 [K05411]
BAX (103297647): apoptosis regulator BAX isoform X1 [K02159]
MYD88 (103298161): myeloid differentiation primary response protein MyD88 isoform X1 [K04729]
ACTG1 (103298235): actin, cytoplasmic 2 [K05692]
SOCS3 (103298250): suppressor of cytokine signaling 3 [K04696]
103298405: E3 ubiquitin-protein ligase TRIM47-like [K10652; EC 2.3.2.27]
FDPS (103298890): farnesyl pyrophosphate synthase isoform X1 [K00787; EC 2.5.1.1, 2.5.1.10]
ADAR (103298918): double-stranded RNA-specific adenosine deaminase isoform X1 [K12968; EC 3.5.4.37]
ACTB (103299154): actin, cytoplasmic 1 [K05692]
CASP1 (103299256): caspase-1 isoform X1 [K01370; EC 3.4.22.36]
CPSF4L (103299437): putative cleavage and polyadenylation specificity factor subunit 4-like protein [K14404]
PIK3R2 (103299551): phosphatidylinositol 3-kinase regulatory subunit beta [K02649]
103299724: nuclear RNA export factor 2 [K14284]
103299725: nuclear RNA export factor 2-like [K14284]
TLR7 (103299728): toll-like receptor 7 [K05404]
NFKB1 (103299786): nuclear factor NF-kappa-B p105 subunit [K02580]
PLG (103299826): plasminogen isoform X1 [K01315; EC 3.4.21.7]
SLC25A5 (103299975): ADP/ATP translocase 2 [K05863]
KPNA6 (103300149): importin subunit alpha-7 isoform X1 [K15042]
PML (103300198): protein PML isoform X1 [K10054; EC 2.3.2.-]
103300442: MHC class II antigen [K06752]
TNF (103300478): tumor necrosis factor isoform X1 [K03156]
103300565: cytochrome c [K08738]
103300720: importin subunit alpha-1-like [K15043]
103300807: tryptase-like [K01340; EC 3.4.21.59]
DNAJB1 (103300982): dnaJ homolog subfamily B member 1 isoform X1 [K09507]
TYK2 (103301133): non-receptor tyrosine-protein kinase TYK2 isoform X1 [K11219; EC 2.7.10.2]
ICAM1 (103301176): intercellular adhesion molecule 1 [K06490]
IRF9 (103301487): interferon regulatory factor 9 [K04693]
103301511: polyadenylate-binding protein 2 isoform X1 [K14396]
103301739: transmembrane protease serine 11D [K09641; EC 3.4.21.-]
AKT1 (103301793): RAC-alpha serine/threonine-protein kinase isoform X1 [K04456; EC 2.7.11.1]
TRAF3 (103301807): TNF receptor-associated factor 3 [K03174]
CCND3 (103301919): G1/S-specific cyclin-D3 isoform X1 [K10152]
NFKBIA (103301979): NF-kappa-B inhibitor alpha [K04734]
NXF3 (103302184): nuclear RNA export factor 3 [K14284]
103302189: LOW QUALITY PROTEIN: nuclear RNA export factor 2-like [K14284]
IKBKG (103302255): NF-kappa-B essential modulator [K07210]
IRF7 (103302547): interferon regulatory factor 7 [K09447]
BAK1 (103303014): bcl-2 homologous antagonist/killer [K14021]
103303036: MHC class II antigen [K06752]
103303037: MHC class II antigen [K06752]
103303047: MHC class II antigen [K06752]
103303048: MHC class II antigen [K06752]
103303049: MHC class II antigen [K06752]
103303050: MHC class II antigen [K06752]
103303075: cytochrome c [K08738]
NXT2 (103303099): NTF2-related export protein 2 [K14285]
IL1A (103303238): interleukin-1 alpha [K04383]
IL1B (103303246): interleukin-1 beta [K04519]
NXF1 (103303729): nuclear RNA export factor 1 isoform X1 [K14284]
BID (103303807): BH3-interacting domain death agonist isoform X3 [K04726]
103304352: MHC class II antigen [K06752]
103304353: MHC class II antigen [K06752]
103304354: MHC class II antigen [K06752]
103304486: MHC class II antigen [K06752]
103304511: MHC class II antigen [K06752]
103304514: MHC class II antigen [K06752]
103304644: tryptase beta-2-like [K01340; EC 3.4.21.59]
CXCL10 (103304839): C-X-C motif chemokine 10 [K12671]
103304919: MHC class II antigen [K06752]
103304969: tryptase beta-2-like isoform X1 [K01340; EC 3.4.21.59]
PIK3R1 (103305161): phosphatidylinositol 3-kinase regulatory subunit alpha isoform X1 [K02649]
XPO1 (103305373): exportin-1 [K14290]
RSAD2 (103305606): S-adenosylmethionine-dependent nucleotide dehydratase RSAD2 [K15045]
103305670: cytochrome c [K08738]
EIF2AK2 (103305673): interferon-induced, double-stranded RNA-activated protein kinase [K16195; EC 2.7.11.1]
OAS2 (129148092): 2'-5'-oligoadenylate synthase 2 [K14216; EC 2.7.7.84]
SLC25A6 (129150056): ADP/ATP translocase 3 [K05863]
129150288: cytochrome c [K08738]
129150475: interleukin-8-like [K10030]
129150533: MHC class II antigen [K06752]
CXCL8 (129150773): interleukin-8 [K10030]

Compounds on the reference map, across all species
Hydrogen peroxide; H+; Phosphatidylinositol-3,4,5-trisphosphate

Diseases
Influenza (H00398)
Avian influenza (H00399)

Related pathways
Terpenoid backbone biosynthesis; Nucleocytoplasmic transport; mRNA surveillance pathway; MAPK signaling pathway; Cell cycle; Endocytosis; Apoptosis; Toll-like receptor signaling pathway; NOD-like receptor signaling pathway; RIG-I-like receptor signaling pathway; JAK-STAT signaling pathway; Viral myocarditis
